Organism: Nocardioides turkmenicus. Proteins placed by automatic annotation (unreviewed entries).

Sub-pathway: L-alanine and anthranilate from L-kynurenine
Step 1 of 1: kynureninase (EC 3.7.1.3). Genes: kynU (G5C66_22010, A0A6M1R5S3)
  3-hydroxy-L-kynurenine + H2O = 3-hydroxyanthranilate + L-alanine + H(+) [RHEA:25143]
  L-kynurenine + H2O = anthranilate + L-alanine + H(+) [RHEA:16813]

Pathway: L-kynurenine degradation (amino-acid degradation) in Nocardioides turkmenicus.
